# RNA processing > organelle machinery > ribonuclease activities > endoribonuclease (RNC3/4)

Organism: Magnolia biondii
Source: MapMan bin assignment (PLAZA 5.0)

Genes assigned to this bin (1):
- MBI01_g01270_MAGBIO

Identifier: 16.11.1.8
Parent bin: RNA processing > organelle machinery > ribonuclease activities
